CMP-3-deoxy-D-manno-octulosonate biosynthesis in Mesorhizobium denitrificans

Class: Nucleotide-sugar biosynthesis. Proteins placed by automatic annotation (unreviewed entries).

Sub-pathway: CMP-3-deoxy-D-manno-octulosonate from 3-deoxy-D-manno-octulosonate and CTP
Step 1 of 1: 3-deoxy-manno-octulosonate cytidylyltransferase (EC 2.7.7.38). Genes: kdsB (DY251_02345, A0A371XK31)
  3-deoxy-alpha-D-manno-oct-2-ulosonate + CTP = CMP-3-deoxy-beta-D-manno-octulosonate + diphosphate [RHEA:23448]
